Organism: Tarenaya hassleriana
Source: MapMan bin assignment (PLAZA 5.0)

A1 (22):
THA.LOC104802066 THA.LOC104826223 THA.LOC104827671 THA.LOC104827682 THA.LOC104814316 THA.LOC104801300 THA.LOC104812717 THA.LOC104816874 THA.LOC104798418 THA.LOC104802961 THA.LOC104827627 THA.LOC104816086 THA.LOC104825945 THA.LOC104812732 THA.LOC104802997 THA.LOC104827395 THA.LOC104825944 THA.LOC104806151 THA.LOC104803081 THA.LOC104798419 THA.LOC104817189 THA.LOC104800800

A2 (15):
THA.LOC104802232, THA.LOC104803684, THA.LOC104806083, THA.LOC104808905, THA.LOC104809511, THA.LOC104809879, THA.LOC104815321, THA.LOC104819462, THA.LOC104819835, THA.LOC104819836, THA.LOC104819838, THA.LOC104819839, THA.LOC104819842, THA.LOC104823046, THA.LOC104826188

C (5):
THA.LOC104826453 THA.LOC104800734 THA.LOC104798943 THA.LOC104802897 THA.LOC104827241

D (11):
THA.LOC104815649, THA.LOC104804282, THA.LOC104801467, THA.LOC104821784, THA.LOC104807516, THA.LOC104806362, THA.LOC104814211, THA.LOC104818028, THA.LOC104815021, THA.LOC104799852, THA.LOC104818736

MapMan bin: Lipid metabolism > lipid degradation > phospholipase activities
Identifier: 5.7.2
Parent bin: Lipid metabolism > lipid degradation
Child terms with annotated genes: Lipid metabolism > lipid degradation > phospholipase activities > phospholipase A1 activities (22); Lipid metabolism > lipid degradation > phospholipase activities > phospholipase A2 activities (15); Lipid metabolism > lipid degradation > phospholipase activities > phospholipase C activities (5); Lipid metabolism > lipid degradation > phospholipase activities > phospholipase D activities (11)
